Carbohydrate metabolism > gluconeogenesis > pyruvate orthophosphate dikinase activity > regulatory pyruvate orthophosphate dikinase kinase
Eragrostis curvula, MapMan bin assignment (PLAZA 5.0)

Identifier: 3.10.2.2
Parent bin: Carbohydrate metabolism > gluconeogenesis > pyruvate orthophosphate dikinase activity

Genes assigned to this bin (2):
- EJB05_12178
- EJB05_11992
